Organism: Jiangella alba. Proteins placed by automatic annotation (unreviewed entries).

Sub-pathway: 1,4-dihydroxy-2-naphthoate from chorismate
Step 2 of 7: 2-succinyl-5-enolpyruvyl-6-hydroxy-3-cyclohexene-1-carboxylic-acid synthase (EC 2.2.1.9). Genes: menD (SAMN04488561_3799, A0A1H5P6E9)
  isochorismate + 2-oxoglutarate + H(+) = 5-enolpyruvoyl-6-hydroxy-2-succinyl-cyclohex-3-ene-1-carboxylate + CO2 [RHEA:25593]
Step 4 of 7: o-succinylbenzoate synthase (EC 4.2.1.113). Genes: menC (SAMN04488561_4364, A0A1H5PHL5)
  (1R,6R)-6-hydroxy-2-succinyl-cyclohexa-2,4-diene-1-carboxylate = 2-succinylbenzoate + H2O [RHEA:10196]
Step 6 of 7: 1,4-dihydroxy-2-naphthoyl-CoA synthase (EC 4.1.3.36). Genes: menB (SAMN04488561_3804, A0A1H5P7B5)
  2-succinylbenzoyl-CoA + H(+) = 1,4-dihydroxy-2-naphthoyl-CoA + H2O [RHEA:26562]

Not placed at a step:
Other members. Genes: SAMN04488561_2427 (A0A1H5L5Q8), SAMN04488561_5775 (A0A1H5PTS0), SAMN04488561_6369 (A0A1H5PWS2)

Pathway: 1,4-dihydroxy-2-naphthoate biosynthesis (quinol/quinone metabolism) in Jiangella alba.
